Organism: Aquilegia oxysepala
Source: MapMan bin assignment (PLAZA 5.0)

Genes assigned to this bin (3):
- Aqoxy5G01255
- Aqoxy2G02856
- Aqoxy3G00219

MapMan bin: Protein modification > phosphorylation > protein serine/threonine phosphatase superfamily > PPM/PP2C Mn/Mg-dependent phosphatase families > clade H phosphatase
Identifier: 18.4.25.2.8
Parent bin: Protein modification > phosphorylation > protein serine/threonine phosphatase superfamily > PPM/PP2C Mn/Mg-dependent phosphatase families
